Ribosomal protein S6 kinase alpha-1 (Ribosomal protein S6 kinase beta-1, RPS6KB1, UniProt Q6TJY3)

Organism: Bos taurus
EC: 2.7.11.1

Function:
Serine/threonine-protein kinase that acts downstream of mTOR signaling in response to growth factors and nutrients to promote cell proliferation, cell growth and cell cycle progression. Regulates protein synthesis through phosphorylation of EIF4B, RPS6 and EEF2K, and contributes to cell survival by repressing the pro-apoptotic function of BAD. Under conditions of nutrient depletion, the inactive form associates with the EIF3 translation initiation complex. Upon mitogenic stimulation, phosphorylation by the mammalian target of rapamycin complex 1 (mTORC1) leads to dissociation from the EIF3 complex and activation. The active form then phosphorylates and activates several substrates in the pre-initiation complex, including the EIF2B complex and the cap-binding complex component EIF4B. Also controls translation initiation by phosphorylating a negative regulator of EIF4A, PDCD4, targeting it for ubiquitination and subsequent proteolysis. Promotes initiation of the pioneer round of protein synthesis by phosphorylating POLDIP3/SKAR. In response to IGF1, activates translation elongation by phosphorylating EEF2 kinase (EEF2K), which leads to its inhibition and thus activation of EEF2. Also plays a role in feedback regulation of mTORC2 by mTORC1 by phosphorylating RICTOR, resulting in the inhibition of mTORC2 and AKT1 signaling. Mediates cell survival by phosphorylating the pro-apoptotic protein BAD and suppressing its pro-apoptotic function. Phosphorylates mitochondrial URI1 leading to dissociation of a URI1-PPP1CC complex. The free mitochondrial PPP1CC can then dephosphorylate RPS6KB1 at Thr-412, which is proposed to be a negative feedback mechanism for the RPS6KB1 anti-apoptotic function. Mediates TNF-alpha-induced insulin resistance by phosphorylating IRS1 at multiple serine residues, resulting in accelerated degradation of IRS1. In cells lacking functional TSC1-2 complex, constitutively phosphorylates and inhibits GSK3B. May be involved in cytoskeletal rearrangement through binding to neurabin. Phosphorylates and activates the pyrimidine biosynthesis enzyme CAD, downstream of MTOR. Following activation by mTORC1, phosphorylates EPRS and thereby plays a key role in fatty acid uptake by adipocytes and also most probably in interferon-gamma-induced translation inhibition.

Reactions catalysed:
Bcl2-associated agonist of cell death => Bcl2-associated agonist of cell death + Phosphate

Reactions it takes part in:
Ribosomal protein S6 kinase alpha-1 => Ribosomal protein S6 kinase alpha-1 + Phosphate; catalysed by Protein kinase C zeta type, Partitioning defective 6 homolog alpha, Cell division control protein 42 homolog with GTP

Regulation:
Mitogen-activated protein kinase activates (+) Ribosomal protein S6 kinase alpha-1